One subsystem of EMBL GEMs Arthrobacter subterraneus NP 1H, a genome-scale metabolic model of Arthrobacter subterraneus NP 1H: 91 reactions and 92 genes.
The model file names no subsystems; reactions are grouped by the subsystem or pathway that their identifiers have in BiGG, VMH, KEGG or MetaCyc, so a group may be only a fragment of its pathway.

1. 2 Phosphoglycolate transport inout via proton symport
   H+ [extracellular space] + 2-Phosphoglycolate [extracellular space] <-> 2-Phosphoglycolate [cytosol] + H+ [cytosol]

2. L arabinitol transport via passive diffusion
   L Arabinitol [extracellular space] <-> L Arabinitol [cytosol]

3. 4 aminobenzoate extracellular to cytosol
   4-Aminobenzoate [extracellular space] <-> 4-Aminobenzoate [cytosol]

4. Acetoin transport via ABC system
   ATP [cytosol] + H2O [cytosol] + R Acetoin [extracellular space] -> ADP [cytosol] + H+ [cytosol] + Phosphate [cytosol] + R Acetoin [cytosol]

5. ACYSBMNt
   Acetyl-cystine-bimane [cytosol] <-> Acetyl-cystine-bimane [extracellular space]

6. L-arabinose transport via ABC system, EC 3.6.3.17
   ATP [cytosol] + H2O [cytosol] + L-Arabinose [extracellular space] -> ADP [cytosol] + L-Arabinose [cytosol] + H+ [cytosol] + Phosphate [cytosol]
   Genes: WP_090587969.1

7. L-arabinose transport via proton symport
   L-Arabinose [extracellular space] + H+ [extracellular space] <-> L-Arabinose [cytosol] + H+ [cytosol]
   Genes: WP_090588338.1

8. L asparagine reversible transport via proton symport
   L-Asparagine [extracellular space] + H+ [extracellular space] <-> L-Asparagine [cytosol] + H+ [cytosol]

9. BMNt
   Bimane [cytosol] <-> Bimane [extracellular space]

10. Butanesulfonate transport via ABC system
   ATP [cytosol] + H2O [cytosol] + Butanesulfonate [extracellular space] -> ADP [cytosol] + H+ [cytosol] + Phosphate [cytosol] + Butanesulfonate [cytosol]
   Genes: WP_026544883.1 and WP_090586016.1 and WP_090586020.1

11. Calcium efflux  via ABC system, EC 3.6.3, 3.6.3.8
   ATP [cytosol] + Calcium [cytosol] + H2O [cytosol] -> ADP [cytosol] + H+ [cytosol] + Phosphate [cytosol] + Calcium [extracellular space]
   Genes: WP_090584250.1

12. Cadmium transport out via ABC system, EC 3.6.3.46
   ATP [cytosol] + Cadmium [cytosol] + H2O [cytosol] -> ADP [cytosol] + H+ [cytosol] + Phosphate [cytosol] + Cadmium [extracellular space]
   Genes: WP_090588171.1

13. Choline transport via ABC system
   ATP [cytosol] + H2O [cytosol] + Choline [extracellular space] -> ADP [cytosol] + Choline [cytosol] + H+ [cytosol] + Phosphate [cytosol]
   Genes: (WP_026543615.1 and WP_090587529.1) or (WP_035779561.1 and WP_090584153.1 and WP_090584154.1 and WP_090584476.1)

14. Chloride transport via proton antiport (2:1) (periplasm)
   H+ [cytosol] + 2 Chloride [extracellular space] <-> 2 Chloride [cytosol] + H+ [extracellular space]

15. L-carnitine transport via ABC system
   ATP [cytosol] + H2O [cytosol] + L-Carnitine [extracellular space] -> ADP [cytosol] + L-Carnitine [cytosol] + H+ [cytosol] + Phosphate [cytosol]
   Genes: (WP_026543615.1 and WP_090587529.1) or (WP_035779561.1 and WP_090584153.1 and WP_090584154.1 and WP_090584476.1)

16. Cys Gly transport in via symport
   Cys-Gly [extracellular space] + H+ [extracellular space] -> Cys-Gly [cytosol] + H+ [cytosol]

17. Diacetyl transport out via proton antiport
   H+ [extracellular space] + Diacetyl [cytosol] -> H+ [cytosol] + Diacetyl [extracellular space]

18. D-alanine transport via proton symport
   D-Alanine [extracellular space] + H+ [extracellular space] <-> D-Alanine [cytosol] + H+ [cytosol]
   Genes: WP_090588481.1

19. Dodecanoate transport via proton symport
   Dodecanoate (n-C12:0) [periplasm] + H+ [periplasm] -> Dodecanoate (n-C12:0) [cytosol] + H+ [cytosol]

20. Dextrin transport in via proton symport
   H+ [extracellular space] + Dextrin [extracellular space] -> H+ [cytosol] + Dextrin [cytosol]

21. Iron (II) transport via ABC system
   ATP [cytosol] + H2O [cytosol] + Fe2+ [extracellular space] -> ADP [cytosol] + Fe2+ [cytosol] + H+ [cytosol] + Phosphate [cytosol]
   Genes: WP_090586802.1

22. D-fructose transport via PEP:Pyr PTS
   Phosphoenolpyruvate [cytosol] + D-Fructose [extracellular space] -> D-Fructose 1-phosphate [cytosol] + Pyruvate [cytosol]
   Genes: WP_090587621.1

23. D-fructose transport in via proton symport (periplasm)
   D-Fructose [periplasm] + H+ [periplasm] -> D-Fructose [cytosol] + H+ [cytosol]
   Genes: WP_090585377.1

24. Fumarate reversible transport via symport
   Fumarate [extracellular space] + H+ [extracellular space] <-> Fumarate [cytosol] + H+ [cytosol]
   Genes: WP_090588109.1

25. D-glucose transport via ABC system, EC 3.6.3.17
   ATP [cytosol] + H2O [cytosol] + D-Glucose [extracellular space] -> ADP [cytosol] + D-Glucose [cytosol] + H+ [cytosol] + Phosphate [cytosol]
   Genes: WP_026545297.1 and WP_051470719.1 and WP_090584414.1

26. D gluconate transport via proton symport
   H+ [extracellular space] + D Gluconate [extracellular space] -> H+ [cytosol] + D Gluconate [cytosol]
   Genes: WP_026545278.1

27. D-gluconate transport via proton symport, reversible
   D-Gluconate [extracellular space] + H+ [extracellular space] <-> D-Gluconate [cytosol] + H+ [cytosol]
   Genes: WP_026545278.1 or WP_090587213.1

28. D-glucuronate transport via proton symport, reversible
   D-Glucuronate [extracellular space] + H+ [extracellular space] <-> D-Glucuronate [cytosol] + H+ [cytosol]

29. L-glutamine transport via ABC system, EC 3.6.3.21
   ATP [cytosol] + H2O [cytosol] + L-Glutamine [extracellular space] -> ADP [cytosol] + L-Glutamine [cytosol] + H+ [cytosol] + Phosphate [cytosol]
   Genes: WP_026545097.1 and WP_090585492.1 and WP_090585494.1

30. L-glutamate transport via ABC system, EC 3.6.3.21
   ATP [cytosol] + H2O [cytosol] + L-Glutamate [extracellular space] -> ADP [cytosol] + L-Glutamate [cytosol] + H+ [cytosol] + Phosphate [cytosol]
   Genes: WP_026545375.1 and WP_090587113.1

31. Glycine betaine transport via ABC system
   ATP [cytosol] + H2O [cytosol] + Glycine betaine [extracellular space] -> ADP [cytosol] + Glycine betaine [cytosol] + H+ [cytosol] + Phosphate [cytosol]
   Genes: (WP_026543615.1 and WP_090587529.1) or (WP_035779561.1 and WP_090584153.1 and WP_090584154.1 and WP_090584476.1)

32. Glycine betaine transport via proton symport, reversible
   Glycine betaine [extracellular space] + H+ [extracellular space] <-> Glycine betaine [cytosol] + H+ [cytosol]
   Genes: WP_084033817.1 or WP_090585778.1

33. Glycogen transport in
   Glycogen [extracellular space] -> Glycogen [cytosol]

34. Glycerol transport via uniport (facilitated diffusion)
   Glycerol [extracellular space] -> Glycerol [cytosol]
   Genes: WP_026544015.1

35. H2CO3TP
   Carbonic acid [extracellular space] <-> Carbonic acid [cytosol]

36. Hexadecanoate transport via proton symport
   H+ [periplasm] + Hexadecanoate (n-C16:0) [periplasm] -> H+ [cytosol] + Hexadecanoate (n-C16:0) [cytosol]
   Genes: WP_090586557.1

37. Hexanesulfonate transport via ABC system
   ATP [cytosol] + H2O [cytosol] + Hexanesulfonate [extracellular space] -> ADP [cytosol] + H+ [cytosol] + Phosphate [cytosol] + Hexanesulfonate [cytosol]
   Genes: WP_026544883.1 and WP_090586016.1 and WP_090586020.1

38. Mercury transport
   Hg2+ [extracellular space] <-> Hg2+ [cytosol]
   Genes: WP_071416377.1

39. L histidine reversible transport via proton symport
   H+ [extracellular space] + L-Histidine [extracellular space] <-> H+ [cytosol] + L-Histidine [cytosol]
   Genes: WP_090587258.1

40. Indoleacetaldehyde transport  extracellular
   Indole 3 acetaldehyde [cytosol] <-> Indole 3 acetaldehyde [extracellular space]

41. Inositol transport in via ABC transport
   ATP [cytosol] + H2O [cytosol] + Myo-Inositol [extracellular space] -> ADP [cytosol] + H+ [cytosol] + Myo-Inositol [cytosol] + Phosphate [cytosol]
   Genes: WP_062637296.1 and WP_090586294.1 and WP_090587897.1 and WP_090587898.1

42. Inositol transport in via proton symport
   H+ [extracellular space] + Myo-Inositol [extracellular space] <-> H+ [cytosol] + Myo-Inositol [cytosol]
   Genes: WP_090584669.1 or WP_090585743.1

43. Lactose transport via ABC system (import)
   ATP [cytosol] + H2O [cytosol] + Lactose [extracellular space] -> ADP [cytosol] + H+ [cytosol] + Lactose [cytosol] + Phosphate [cytosol]
   Genes: WP_026545343.1 and WP_026545344.1 and WP_090587938.1

44. D malate transport in via proton symport
   H+ [extracellular space] + D-Malate [extracellular space] -> H+ [cytosol] + D-Malate [cytosol]

45. L malate reversible transport via proton symport
   H+ [extracellular space] + L-Malate [extracellular space] <-> H+ [cytosol] + L-Malate [cytosol]
   Genes: WP_090588109.1

46. Maltose transport via ABC system, EC 3.6.3.19
   ATP [cytosol] + H2O [cytosol] + Maltose [extracellular space] -> ADP [cytosol] + H+ [cytosol] + Maltose [cytosol] + Phosphate [cytosol]
   Genes: (WP_026545297.1 and WP_051470719.1 and WP_090584414.1) or (WP_051470836.1 and WP_090585151.1 and WP_090585153.1)

47. MALTHPabc
   ATP [cytosol] + H2O [cytosol] + Maltoheptaose [extracellular space] -> ADP [cytosol] + H+ [cytosol] + Maltoheptaose [cytosol] + Phosphate [cytosol]
   Genes: WP_026545297.1 and WP_051470719.1 and WP_090584414.1

48. Maltose transport via PEP:Pyr PTS
   Phosphoenolpyruvate [cytosol] + Maltose [extracellular space] -> Maltose 6'-phosphate [cytosol] + Pyruvate [cytosol]

49. MAN6P transport inout via proton symport
   H+ [extracellular space] + D-Mannose 6-phosphate [extracellular space] <-> H+ [cytosol] + D-Mannose 6-phosphate [cytosol]

50. Magnesium transport in/out via permease (no H+)
   Magnesium [extracellular space] -> Magnesium [cytosol]
   Genes: WP_026546023.1 or WP_090586010.1

51. Manganese transport via ABC system, EC 3.6.3.35
   ATP [cytosol] + H2O [cytosol] + Mn2+ [extracellular space] -> ADP [cytosol] + H+ [cytosol] + Mn2+ [cytosol] + Phosphate [cytosol]
   Genes: WP_090588366.1 or (WP_090588367.1 and WP_090588368.1)

52. Manganese transport in via proton symport
   H+ [extracellular space] + Mn2+ [extracellular space] -> H+ [cytosol] + Mn2+ [cytosol]
   Genes: WP_090584950.1 or WP_090588153.1

53. Methanesulfonate transport via ABC system
   ATP [cytosol] + H2O [cytosol] + Methanesulfonate [extracellular space] -> ADP [cytosol] + H+ [cytosol] + Methanesulfonate [cytosol] + Phosphate [cytosol]
   Genes: WP_026544883.1 and WP_090586016.1 and WP_090586020.1

54. Sodium proton antiporter (H:NA is 2)
   Sodium [cytosol] + 2 H+ [extracellular space] -> 2 H+ [cytosol] + Sodium [extracellular space]
   Genes: WP_090588052.1

55. Nitrate transport in via nitrite antiport
   Nitrite [cytosol] + Nitrate [extracellular space] -> Nitrate [cytosol] + Nitrite [extracellular space]
   Genes: WP_090586102.1

56. O-antigen unit (O5) translocase
   H+ [periplasm] + Undecaprenyl diphosphate galactose-rhamnose-mannose-abequose-acetyl [cytosol] -> H+ [cytosol] + Undecaprenyl diphosphate galactose-rhamnose-mannose-abequose-acetyl [periplasm]

57. O-antigen unit (O5) translocase
   Undecaprenyl diphosphate galactose-rhamnose-mannose-abequose-acetyl [periplasm] -> Undecaprenyl diphosphate galactose-rhamnose-mannose-abequose-acetyl [extracellular space]

58. Octadecanoate transport via proton symport
   H+ [periplasm] + Octadecanoate (n-C18:0) [periplasm] -> H+ [cytosol] + Octadecanoate (n-C18:0) [cytosol]

59. Octadecenoate transport via proton symport
   H+ [periplasm] + Octadecenoate (n-C18:1) [periplasm] -> H+ [cytosol] + Octadecenoate (n-C18:1) [cytosol]

60. Phosphate transport via ABC system, EC 3.6.3.27
   ATP [cytosol] + H2O [cytosol] + Phosphate [extracellular space] -> ADP [cytosol] + H+ [cytosol] + 2 Phosphate [cytosol]
   Genes: WP_026544803.1

61. L-proline transport via ABC system
   ATP [cytosol] + H2O [cytosol] + L-Proline [extracellular space] -> ADP [cytosol] + H+ [cytosol] + Phosphate [cytosol] + L-Proline [cytosol]
   Genes: (WP_026543615.1 and WP_090587529.1) or (WP_035779561.1 and WP_090584153.1 and WP_090584154.1 and WP_090584476.1)

62. Raffinose transport in via proton symport
   H+ [extracellular space] + Raffinose [extracellular space] -> H+ [cytosol] + Raffinose [cytosol]

63. L-serine transport via ABC system (periplasm)
   ATP [cytosol] + H2O [cytosol] + L-Serine [periplasm] -> ADP [cytosol] + H+ [cytosol] + Phosphate [cytosol] + L-Serine [cytosol]
   Genes: WP_026544265.1 and WP_035777990.1 and WP_051470468.1 and WP_090587441.1 and WP_090587442.1

64. SKMt2
   H+ [extracellular space] + Shikimate [extracellular space] <-> H+ [cytosol] + Shikimate [cytosol]
   Genes: WP_026544728.1

65. Sulfate transport in via proton symport
   H+ [extracellular space] + Sulfate [extracellular space] -> H+ [cytosol] + Sulfate [cytosol]
   Genes: WP_026544899.1 or WP_090586699.1

66. Spermidine transport via ABC system, EC 3.6.3.31
   ATP [cytosol] + H2O [cytosol] + Spermidine [extracellular space] -> ADP [cytosol] + H+ [cytosol] + Phosphate [cytosol] + Spermidine [cytosol]

67. Sulfur diffusion
   Sulfur [extracellular space] <-> Sulfur [cytosol]
   Genes: none (spontaneous)

68. Sucrose transport via PEP:Pyr PTS
   Phosphoenolpyruvate [cytosol] + Sucrose [extracellular space] -> Pyruvate [cytosol] + Sucrose 6-phosphate [cytosol]

69. Sucrose ABC transporter (periplasm)
   ATP [cytosol] + H2O [cytosol] + Sucrose [periplasm] -> ADP [cytosol] + H+ [cytosol] + Phosphate [cytosol] + Sucrose [cytosol]
   Genes: WP_062637296.1 and WP_090587650.1 and WP_090587651.1 and WP_090587652.1

70. Tartrate/succinate antiporter
   Succinate [cytosol] + L-tartrate [extracellular space] <-> L-tartrate [cytosol] + Succinate [extracellular space]

71. Taurine transport via ABC system, EC 3.6.3.36
   ATP [cytosol] + H2O [cytosol] + Taurine [extracellular space] -> ADP [cytosol] + H+ [cytosol] + Phosphate [cytosol] + Taurine [cytosol]
   Genes: WP_026544883.1 and WP_090586016.1 and WP_090586020.1

72. L threonine reversible transport via proton symport
   H+ [extracellular space] + L-Threonine [extracellular space] <-> H+ [cytosol] + L-Threonine [cytosol]
   Genes: WP_090585832.1

73. Trehalose  transport via ABC system
   ATP [cytosol] + H2O [cytosol] + Trehalose [extracellular space] -> ADP [cytosol] + H+ [cytosol] + Phosphate [cytosol] + Trehalose [cytosol]
   Genes: WP_026545297.1 and WP_051470719.1 and WP_090584414.1

74. Trehalose transport via PEP:Pyr PTS, EC 2.7.1.69
   Phosphoenolpyruvate [cytosol] + Trehalose [extracellular space] -> Pyruvate [cytosol] + Alpha,alpha'-Trehalose 6-phosphate [cytosol]

75. Tetradecanoate transport via proton symport
   H+ [periplasm] + Tetradecanoate (n-C14:0) [periplasm] -> H+ [cytosol] + Tetradecanoate (n-C14:0) [cytosol]

76. Uracil transport in via proton symport
   H+ [extracellular space] + Uracil [extracellular space] -> H+ [cytosol] + Uracil [cytosol]
   Genes: WP_090586299.1 or WP_090587534.1

77. Urate permease
   H+ [extracellular space] + Urate [extracellular space] <-> H+ [cytosol] + Urate [cytosol]

78. Xanthine transport in via proton symport
   H+ [extracellular space] + Xanthine [extracellular space] -> H+ [cytosol] + Xanthine [cytosol]
   Genes: WP_090588341.1

79. D-xylose transport via ABC system
   ATP [cytosol] + H2O [cytosol] + D-Xylose [extracellular space] -> ADP [cytosol] + H+ [cytosol] + Phosphate [cytosol] + D-Xylose [cytosol]
   Genes: (WP_026545297.1 and WP_051470719.1 and WP_090584414.1) or (WP_090585737.1 and WP_090585738.1 and WP_090587457.1) or (WP_090586037.1 and WP_090586041.1 and WP_090587483.1)

80. Cadminum transport out via antiport
   Cadmium [cytosol] + H+ [extracellular space] + Potassium [extracellular space] -> H+ [cytosol] + Potassium [cytosol] + Cadmium [extracellular space]
   Genes: WP_090587644.1

81. NAKtr
   Potassium [cytosol] + Sodium [extracellular space] -> Sodium [cytosol] + Potassium [extracellular space]
   Genes: WP_090585422.1

82. Zinc transport out via antiport
   Zinc [cytosol] + H+ [extracellular space] + Potassium [extracellular space] -> H+ [cytosol] + Potassium [cytosol] + Zinc [extracellular space]
   Genes: WP_090587644.1

83. Zinc transport via ABC system, EC 3.6.3.5
   ATP [cytosol] + H2O [cytosol] + Zinc [extracellular space] -> ADP [cytosol] + H+ [cytosol] + Phosphate [cytosol] + Zinc [cytosol]
   Genes: WP_090588366.1 or (WP_090588367.1 and WP_090588368.1)

84. Cobalt transport via ABC system
   ATP [cytosol] + H2O [cytosol] + Co2+ [extracellular space] -> ADP [cytosol] + Co2+ [cytosol] + H+ [cytosol] + Phosphate [cytosol]
   Genes: WP_090584401.1 and WP_090584402.1

85. Cobalt (Co+2) transport via diffusion (extracellular to cytoplasm)
   Co2+ [cytosol] <-> Co2+ [extracellular space]
   Genes: WP_090586010.1

86. Copper transport via ABC system, EC 3.6.3.4
   ATP [cytosol] + H2O [cytosol] + Cu2+ [extracellular space] -> ADP [cytosol] + Cu2+ [cytosol] + H+ [cytosol] + Phosphate [cytosol]
   Genes: WP_090587343.1

87. Copper export via ATPase, EC 3.6.3.4
   ATP [cytosol] + Cu2+ [cytosol] + H2O [cytosol] -> ADP [cytosol] + H+ [cytosol] + Phosphate [cytosol] + Cu2+ [extracellular space]
   Genes: WP_071416737.1 or WP_090587343.1 or WP_090588178.1 or WP_090588284.1 or WP_090588501.1

88. Formate transport in via proton symport
   Formate [extracellular space] + H+ [extracellular space] -> Formate [cytosol] + H+ [cytosol]
   Genes: WP_090586380.1 or WP_090587713.1

89. Formate transport via diffusion
   Formate [cytosol] -> Formate [extracellular space]
   Genes: WP_090586380.1

90. D-ribose transport via ABC system, EC 3.6.3.17
   ATP [cytosol] + H2O [cytosol] + D-Ribose [extracellular space] -> ADP [cytosol] + H+ [cytosol] + Phosphate [cytosol] + D-Ribose [cytosol]
   Genes: (WP_026545297.1 and WP_051470719.1 and WP_090584414.1) or (WP_026545194.1 and WP_090586966.1 and WP_090586968.1 and WP_090586969.1)

91. D ribose transport out via ABC system
   ATP [cytosol] + H2O [cytosol] + D-Ribose [cytosol] -> ADP [cytosol] + H+ [cytosol] + Phosphate [cytosol] + D-Ribose [extracellular space]
   Genes: WP_026545194.1 and WP_090586966.1 and WP_090586968.1 and WP_090586969.1

Subsystem: Transport